Organism: Marchantia polymorpha
Source: MapMan bin assignment (PLAZA 5.0)

Genes assigned to this bin (1):
- Mapoly0036s0028

MapMan bin: Protein biosynthesis > ribosome biogenesis > large ribosomal subunit (LSU) > LSU processome > pre-60S ribosomal subunit nuclear assembly > ARPF2-ARRS1 assembly complex > component ARRS1
Identifier: 17.1.2.2.1.11.2
Parent bin: Protein biosynthesis > ribosome biogenesis > large ribosomal subunit (LSU) > LSU processome > pre-60S ribosomal subunit nuclear assembly > ARPF2-ARRS1 assembly complex
